MapMan bin: Secondary metabolism > terpenoids > cycloartenol biosynthesis > squalene synthase
Species: Oryza sativa ssp. japonica
Database: MapMan bin assignment (PLAZA 5.0)
Identifier: 9.1.5.1
Parent bin: Secondary metabolism > terpenoids > cycloartenol biosynthesis

Genes assigned to this bin (2):
- LOC4334492 (squalene synthase)
- LOC4342663 (squalene synthase 8)
